Organism: Pyrus bretschneideri
Source: PlantRegMap
Method: promoter scan with the factor's binding motif, no further support

Genes with the motif in their promoter (366):
Pbr000136.1, Pbr000314.1, Pbr000358.1, Pbr000397.1, Pbr000420.1, Pbr000530.1, Pbr000560.1, Pbr000773.1, Pbr000823.1, Pbr000868.1, Pbr000979.1, Pbr001001.1, Pbr001079.1, Pbr001097.1, Pbr001276.1, Pbr001320.1, Pbr001420.1, Pbr001667.1, Pbr001887.1, Pbr002121.1, Pbr002534.1, Pbr002657.1, Pbr002676.1, Pbr002727.1, Pbr002773.1,
Pbr002775.1, Pbr002795.1, Pbr002831.1, Pbr003086.1, Pbr003161.1, Pbr003452.1, Pbr003581.1, Pbr003600.1, Pbr003635.1, Pbr003644.1, Pbr003690.1, Pbr003697.1, Pbr003859.1, Pbr004196.1, Pbr004245.1, Pbr004257.1, Pbr004279.1, Pbr004405.1, Pbr004725.1, Pbr004741.2, Pbr004790.1, Pbr005158.1, Pbr005209.1, Pbr005292.1, Pbr005347.1,
Pbr005562.1, Pbr005634.1, Pbr005644.1, Pbr005676.1, Pbr005688.1, Pbr005772.1, Pbr005785.1, Pbr005789.1, Pbr006112.1, Pbr006141.1, Pbr006142.1, Pbr006275.1, Pbr006315.1, Pbr006316.1, Pbr006395.1, Pbr006402.1, Pbr006436.1, Pbr006689.1, Pbr006814.1, Pbr006878.1, Pbr006979.1, Pbr007005.1, Pbr007116.1, Pbr007236.1, Pbr007265.1,
Pbr007542.1, Pbr007667.1, Pbr007692.1, Pbr007777.1, Pbr007798.1, Pbr007850.1, Pbr008422.1, Pbr008817.1, Pbr009267.1, Pbr009268.1, Pbr009396.1, Pbr009472.1, Pbr009481.1, Pbr009523.1, Pbr009524.1, Pbr009571.1, Pbr009811.1, Pbr010030.1, Pbr010298.1, Pbr010332.1, Pbr010371.1, Pbr010503.2, Pbr010635.1, Pbr010650.3, Pbr010695.1,
Pbr010788.1, Pbr010855.1, Pbr011341.1, Pbr011405.1, Pbr011470.1, Pbr011602.1, Pbr011676.1, Pbr012001.1, Pbr012125.1, Pbr012129.1, Pbr012139.1, Pbr012494.1, Pbr012539.1, Pbr012601.1, Pbr012621.1, Pbr012656.1, Pbr012685.1, Pbr012732.1, Pbr012819.1, Pbr012862.1, Pbr012890.1, Pbr012907.1, Pbr013063.1, Pbr013115.1, Pbr013198.1,
Pbr013220.1, Pbr013365.1, Pbr013506.1, Pbr013537.1, Pbr013598.1, Pbr013721.1, Pbr013906.1, Pbr013935.1, Pbr013960.1, Pbr013972.1, Pbr014188.1, Pbr014411.1, Pbr014611.1, Pbr014667.1, Pbr014951.1, Pbr014995.1, Pbr015143.1, Pbr015164.1, Pbr015249.1, Pbr015480.2, Pbr015576.1, Pbr015684.2, Pbr015698.1, Pbr015706.1, Pbr015746.1,
Pbr015906.1, Pbr015909.1, Pbr015975.1, Pbr016047.1, Pbr016059.1, Pbr016268.1, Pbr016414.1, Pbr016624.1, Pbr016830.1, Pbr016866.1, Pbr016924.1, Pbr017437.1, Pbr017552.1, Pbr017569.1, Pbr017570.1, Pbr017596.1, Pbr017632.1, Pbr017661.1, Pbr017889.1, Pbr017952.1, Pbr017974.1, Pbr018052.1, Pbr018189.1, Pbr018598.1, Pbr018674.1,
Pbr018758.1, Pbr018761.1, Pbr019085.1, Pbr019108.1, Pbr019372.1, Pbr019510.1, Pbr019793.1, Pbr019817.1, Pbr019875.1, Pbr019915.1, Pbr019991.1, Pbr020007.1, Pbr020039.1, Pbr020043.1, Pbr020121.1, Pbr020157.1, Pbr020199.2, Pbr020327.1, Pbr020476.1, Pbr020480.1, Pbr020785.1, Pbr021105.1, Pbr021264.1, Pbr021275.1, Pbr021678.1,
Pbr021993.1, Pbr022004.1, Pbr022019.1, Pbr022446.1, Pbr022497.1, Pbr022732.1, Pbr022903.1, Pbr022916.2, Pbr023048.1, Pbr023215.1, Pbr023296.1, Pbr023424.1, Pbr023431.1, Pbr023452.1, Pbr023917.1, Pbr024120.1, Pbr024152.1, Pbr024192.1, Pbr024205.1, Pbr024393.1, Pbr024528.1, Pbr024696.1, Pbr024858.1, Pbr024997.1, Pbr024998.1,
Pbr025003.1, Pbr025011.1, Pbr025040.1, Pbr025136.1, Pbr025161.1, Pbr025256.1, Pbr025381.1, Pbr025468.1, Pbr025658.1, Pbr025694.1, Pbr026563.1, Pbr026636.1, Pbr026742.1, Pbr026780.1, Pbr026823.1, Pbr026964.1, Pbr027194.1, Pbr027550.1, Pbr027649.1, Pbr027785.1, Pbr027977.1, Pbr027996.1, Pbr028172.1, Pbr028781.1, Pbr028817.1,
Pbr029058.1, Pbr029107.1, Pbr029279.1, Pbr029535.1, Pbr029701.1, Pbr029709.1, Pbr029789.1, Pbr029865.1, Pbr029878.1, Pbr029917.1, Pbr029940.1, Pbr030216.1, Pbr030237.1, Pbr030422.1, Pbr030493.1, Pbr030619.1, Pbr031054.2, Pbr031085.1, Pbr031181.1, Pbr031251.1, Pbr031259.2, Pbr031310.1, Pbr031446.1, Pbr031830.1, Pbr031882.2,
Pbr031921.1, Pbr031985.1, Pbr032002.1, Pbr032081.1, Pbr032131.1, Pbr032141.1, Pbr032413.2, Pbr032632.1, Pbr032763.1, Pbr032817.1, Pbr032819.1, Pbr033046.1, Pbr033083.1, Pbr033327.1, Pbr033616.1, Pbr033729.1, Pbr033901.1, Pbr034007.1, Pbr034027.1, Pbr034049.1, Pbr034181.1, Pbr034562.1, Pbr034567.1, Pbr034701.1, Pbr034772.1,
Pbr035034.1, Pbr035049.1, Pbr035477.1, Pbr035478.1, Pbr035694.1, Pbr035765.1, Pbr035768.1, Pbr035845.1, Pbr036117.1, Pbr036263.1, Pbr036356.1, Pbr036386.1, Pbr036470.1, Pbr037113.1, Pbr037182.1, Pbr037252.1, Pbr037270.1, Pbr037422.1, Pbr037608.1, Pbr037775.1, Pbr037782.1, Pbr037835.1, Pbr037879.1, Pbr037900.1, Pbr038103.1,
Pbr038254.1, Pbr038271.1, Pbr038498.1, Pbr038981.1, Pbr039048.1, Pbr039081.1, Pbr039189.1, Pbr039217.1, Pbr039395.1, Pbr039525.1, Pbr039529.1, Pbr039554.1, Pbr039863.1, Pbr040170.1, Pbr040204.1, Pbr040348.1, Pbr040430.1, Pbr040476.1, Pbr040601.1, Pbr040663.1, Pbr041084.1, Pbr041169.1, Pbr041186.1, Pbr041259.1, Pbr041651.1,
Pbr041697.1, Pbr041891.1, Pbr042055.1, Pbr042257.1, Pbr042282.1, Pbr042295.1, Pbr042388.1, Pbr042403.1, Pbr042651.1, Pbr042682.1, Pbr042686.1, Pbr042781.1, Pbr042813.1, Pbr042866.1, Pbr042902.1, Pbr042903.1

Regulon: Pbr022685.1 targets
